RNA biosynthesis > RNA polymerase II-dependent transcription > transcription co-activation > TFIId complex > component TAF11
Carica papaya, MapMan bin assignment (PLAZA 5.0)

Identifier: 15.3.4.2.7
Parent bin: RNA biosynthesis > RNA polymerase II-dependent transcription > transcription co-activation > TFIId complex

Genes assigned to this bin (1):
- Cpa.g.c30482
